Organism: Gluconacetobacter johannae. Proteins placed by automatic annotation (unreviewed entries).

Sub-pathway: dUMP from dCTP (dUTP route)
Step 1 of 2: dCTP deaminase (EC 3.5.4.13). Genes: dcd (HLH21_06425, A0A7W4J6H1)
  dCTP + H2O + H(+) = dUTP + NH4(+) [RHEA:22680]
Step 2 of 2: dUTP diphosphatase (EC 3.6.1.23). Genes: dut (HLH21_07425, A0A7W4J6W7)
  dUTP + H2O = dUMP + diphosphate + H(+) [RHEA:10248]

Pathway: dUMP biosynthesis (pyrimidine metabolism) in Gluconacetobacter johannae.
